Protein homeostasis > proteolysis > serine-type peptidase activities > chloroplast Clp-type protease complex
Cardamine hirsuta, MapMan bin assignment (PLAZA 5.0)

Identifier: 19.4.2.9
Parent bin: Protein homeostasis > proteolysis > serine-type peptidase activities
Child terms with annotated genes: Protein homeostasis > proteolysis > serine-type peptidase activities > chloroplast Clp-type protease complex > proteolytic core component ClpP1/3-6 (5); Protein homeostasis > proteolysis > serine-type peptidase activities > chloroplast Clp-type protease complex > non-proteolytic core component ClpR (3); Protein homeostasis > proteolysis > serine-type peptidase activities > chloroplast Clp-type protease complex > plant-specific stabilizing component ClpT (2); Protein homeostasis > proteolysis > serine-type peptidase activities > chloroplast Clp-type protease complex > chaperone component ClpC (2); Protein homeostasis > proteolysis > serine-type peptidase activities > chloroplast Clp-type protease complex > chaperone component ClpD (1); Protein homeostasis > proteolysis > serine-type peptidase activities > chloroplast Clp-type protease complex > adaptor component ClpS (1); Protein homeostasis > proteolysis > serine-type peptidase activities > chloroplast Clp-type protease complex > adaptor component ClpF (1)

Protein homeostasis > proteolysis > serine-type peptidase activities > chloroplast Clp-type protease complex > proteolytic core component ClpP1/3-6 (5):
- CARHR001870
- CARHR012060
- CARHR058720
- CARHR176680
- CARHR282180

Protein homeostasis > proteolysis > serine-type peptidase activities > chloroplast Clp-type protease complex > non-proteolytic core component ClpR (3):
- CARHR223600
- CARHR009000
- CARHR040000

Protein homeostasis > proteolysis > serine-type peptidase activities > chloroplast Clp-type protease complex > plant-specific stabilizing component ClpT (2):
CARHR232780, CARHR254170

Protein homeostasis > proteolysis > serine-type peptidase activities > chloroplast Clp-type protease complex > chaperone component ClpC (2):
- CARHR157680
- CARHR257340

Protein homeostasis > proteolysis > serine-type peptidase activities > chloroplast Clp-type protease complex > chaperone component ClpD (1):
- CARHR257020

Protein homeostasis > proteolysis > serine-type peptidase activities > chloroplast Clp-type protease complex > adaptor component ClpS (1):
- CARHR061470

Protein homeostasis > proteolysis > serine-type peptidase activities > chloroplast Clp-type protease complex > adaptor component ClpF (1):
CARHR145730
